Cell division > cell cycle organisation > cell cycle control > CYCLIN regulatory protein activities > regulatory protein (CYCH)
Arabidopsis thaliana, MapMan bin assignment (MapMan store resource 532)

Identifier: 13.2.1.1.5
Parent bin: Cell division > cell cycle organisation > cell cycle control > CYCLIN regulatory protein activities

Genes assigned to this bin (1):
- CYCH;1 (cyclin H;1)
